RNA biosynthesis > transcriptional regulation > MYB  transcription factor superfamily > transcription factor (GARP)
Malus domestica, MapMan bin assignment (PLAZA 5.0)

Identifier: 15.5.2.3
Parent bin: RNA biosynthesis > transcriptional regulation > MYB  transcription factor superfamily

Genes assigned to this bin (55):
- MD00G1000500
- MD00G1060900
- MD01G1156500
- MD02G1039800
- MD02G1166700
- MD04G1008300
- MD04G1154300
- MD04G1162600
- MD04G1231600
- MD05G1074600
- MD05G1189400
- MD05G1238400
- MD05G1299300
- MD05G1364200
- MD05G1364400
- MD06G1026200
- MD06G1039500
- MD06G1233700
- MD07G1225200
- MD08G1039300
- MD09G1134600
- MD09G1169000
- MD09G1241800
- MD09G1265400
- MD10G1089300
- MD10G1216700
- MD10G1278800
- MD10G1323600
- MD10G1342000
- MD10G1342100
- MD12G1001900
- MD12G1058400
- MD12G1111000
- MD12G1167700
- MD12G1174900
- MD12G1249600
- MD13G1013200
- MD13G1045700
- MD14G1001600
- MD14G1059400
- MD14G1091900
- MD14G1240500
- MD15G1034000
- MD15G1180700
- MD15G1279200
- MD16G1010100
- MD16G1047300
- MD16G1071600
- MD16G1269900
- MD16G1279800
- MD17G1066200
- MD17G1123500
- MD17G1157800
- MD17G1234400
- MD17G1261500
